Acarbose and validamycin biosynthesis - Leptotrichia wadei
KEGG pathway lwd00525
Organism: Leptotrichia wadei (Prokaryotes > Bacteria > Fusobacteriota > Leptotrichia)
Genes are placed on KEGG's reference pathway by orthology. The organism may not use every step.
Class: Metabolism > Biosynthesis of other secondary metabolites

Reactions:
- D-Glucose 1-phosphate => dTDP-glucose. dTTP + D-Glucose 1-phosphate <=> Diphosphate + dTDP-glucose (R02328, EC 2.7.7.24). Catalysed by glucose-1-phosphate thymidylyltransferase: rmlA1 (JCM16777_0125).
- dTDP-glucose => dTDP-4-oxo-6-deoxy-D-glucose. dTDP-glucose <=> dTDP-4-oxo-6-deoxy-D-glucose + H2O (R06513, EC 4.2.1.46). Catalysed by dTDP-glucose 4,6-dehydratase: JCM16777_2059.

Compounds on the reference map, across all species:
D-Glucose 1-phosphate; dTDP-glucose; dTDP-4-amino-4,6-dideoxy-D-glucose; Acarbose; dTDP-4-oxo-6-deoxy-D-glucose; Validamycin A; 2-epi-5-epi-Valiolone; 2-epi-5-epi-Valiolone 7-phosphate; 5-epi-Valiolone 7-phosphate; 5-epi-Valiolone; 2-Keto-5-epi-valiolone; Valienone; Valienone 7-phosphate; Salbostatin; Cetoniacytone A; Validoxylamine A; alpha-D-Sedoheptulopyranose 7-phosphate; Acarbose 7IV-phosphate; 5-epi-Valiolol 7-phosphate; 1-epi-Valienol 7-phosphate; 1,7-Diphospho-1-epi-valienol; NDP-1-epi-valienol 7-phosphate; dTDP-acarviose-7-phosphate; 1-epi-Valienol 1-phosphate; NDP-1-epi-valienol; Salbostatin 6'-phosphate; Validamine 7-phosphate; Validone 7-phosphate; Validoxylamine A 7'-phosphate; 2-Amino-5-epi-valiolone; 2-Aminovalienone; Cetoniacytone B; Validamycin B; Valienol 1-phosphate; GDP-valienol; Valienol 7-phosphate

Related pathways:
- Pentose phosphate pathway; Amino sugar and nucleotide sugar metabolism
